Heme O biosynthesis in Amycolatopsis thailandensis

Class: Porphyrin-containing compound metabolism. Proteins placed by automatic annotation (unreviewed entries).

Sub-pathway: heme O from protoheme
Step 1 of 1: heme o synthase (EC 2.5.1.141). Genes: ctaB (CFP71_13885, A0A229SBI3)
  heme b + (2E,6E)-farnesyl diphosphate + H2O = Fe(II)-heme o + diphosphate [RHEA:28070]
